Pathway: DNA replication - Corynebacterium kalinowskii
KEGG pathway ckw03030
Organism: Corynebacterium kalinowskii (Prokaryotes > Bacteria > Actinomycetota > Corynebacterium)
Genes are placed on KEGG's reference pathway by orthology. The organism may not use every step.
Class: Genetic Information Processing > Replication and repair

A complex network of interacting proteins and enzymes is required for DNA replication. Generally, DNA replication follows a multistep enzymatic pathway. At the DNA replication fork, a DNA helicase (DnaB or MCM complex) precedes the DNA synthetic machinery and unwinds the duplex parental DNA in cooperation with the SSB or RPA. On the leading strand, replication occurs continuously in a 5 to 3 direction, whereas on the lagging strand, DNA replication occurs discontinuously by synthesis and joining of short Okazaki fragments. In prokaryotes, the leading strand replication apparatus consists of a DNA polymerase (pol III core), a sliding clamp (beta), and a clamp loader (gamma delta complex). The DNA primase (DnaG) is needed to form RNA primers. Normally, during replication of the lagging-strand DNA template, an RNA primer is removed either by an RNase H or by the 5 to 3 exonuclease activity of DNA pol I, and the DNA ligase joins the Okazaki fragments. In eukaryotes, three DNA polymerases (alpha, delta, and epsilon) have been identified. DNA primase forms a permanent complex with DNA polymerase alpha. PCNA and RFC function as a clamp and a clamp loader. FEN 1 and RNase H1 remove the RNA from the Okazaki fragments and DNA ligase I joins the DNA.

Genes
- ligA (CKALI_04715): DNA ligase [K01972; EC 6.5.1.2]
- dnaB (CKALI_11730): Replicative DNA helicase [K02314; EC 5.6.2.3]
- dnaG (CKALI_03655): DNA primase [K02316; EC 2.7.7.101]
- polA (CKALI_05030): DNA polymerase I [K02335; EC 2.7.7.7]
- dnaE1 (CKALI_07510): DNA polymerase III subunit alpha [K02337; EC 2.7.7.7]
- dnaN (CKALI_00010): DNA polymerase III subunit beta [K02338; EC 2.7.7.7]
- CKALI_03085: hypothetical protein [K02340; EC 2.7.7.7]
- dnaX1 (CKALI_10735): DNA polymerase III subunit tau [K02341; EC 2.7.7.7]
- CKALI_04710: DNA polymerase III subunit epsilon [K02342; EC 2.7.7.7]
- polC1 (CKALI_04840): DNA polymerase III PolC-type [K02342; EC 2.7.7.7]
- polC2 (CKALI_07445): DNA polymerase III PolC-type [K02342; EC 2.7.7.7]
- CKALI_11035: DNA polymerase III subunit epsilon [K02342; EC 2.7.7.7]
- dnaX2 (CKALI_11070): DNA polymerase III subunit tau [K02343; EC 2.7.7.7]
- ssb1 (CKALI_02835): single-strand DNA-binding protein [K03111]
- ssb2 (CKALI_11750): single-strand DNA-binding protein [K03111]
- rnhB (CKALI_07170): Ribonuclease HII [K03470; EC 3.1.26.4]
- cobC (CKALI_03845): Alpha-ribazole phosphatase [K22316; EC 3.1.26.4, 3.1.3.73]
